A KEGG organism pathway
Organism: Flavobacterium anhuiense (Prokaryotes > Bacteria > Bacteroidota > Flavobacterium)
Projected from a reference pathway through KEGG orthologs, so not all of it need apply to this organism.

## Reaction sequence 1 (genes listed for only part of it)
(1) Hydroxyproline <=> cis-4-Hydroxy-D-proline (R03296, EC 5.1.1.8). Catalysed by 4-hydroxyproline epimerase: BB050_03533.
(2) cis-4-Hydroxy-D-proline => 1-Pyrroline-4-hydroxy-2-carboxylate. Reaction R11428. No gene is listed for this step.
(3) 1-Pyrroline-4-hydroxy-2-carboxylate => 2,5-Dioxopentanoate. 1-Pyrroline-4-hydroxy-2-carboxylate + H2O <=> 2,5-Dioxopentanoate + Ammonia (R02280, EC 3.5.4.22). Catalysed by 1-pyrroline-4-hydroxy-2-carboxylate deaminase: dapAL (BB050_03531).
(4) 2,5-Dioxopentanoate => 2-Oxoglutarate. 2,5-Dioxopentanoate + NADP+ + H2O <=> 2-Oxoglutarate + NADPH + H+ (R00264, EC 1.2.1.26). Catalysed by 2,5-dioxopentanoate dehydrogenase: BB050_03532.

## Further reactions
  L-Alanine <=> D-Alanine (R00401, EC 5.1.1.1). Catalysed by Alr-MurF fusion protein: alr (BB050_01305).
  D-Alanine => D-Alanyl-D-alanine. ATP + 2 D-Alanine <=> ADP + Orthophosphate + D-Alanyl-D-alanine (R01150, EC 6.3.2.4). Catalysed by D-alanine-D-alanine ligase: ddl (BB050_00031).
  L-Aspartate <=> D-Aspartate (R00491, EC 5.1.1.13). Catalysed by aspartate racemase: BB050_00157.
  D-Glutamate => UDP-N-acetylmuramoyl-L-alanyl-D-glutamate. ATP + UDP-N-acetylmuramoyl-L-alanine + D-Glutamate <=> ADP + Orthophosphate + UDP-N-acetylmuramoyl-L-alanyl-D-glutamate (R02783, EC 6.3.2.9). Catalysed by UDP-N-acetylmuramoylalanine--D-glutamate ligase: murD (BB050_00809).
  N-Acetyl-D-glutamate <=> N-Acetyl-L-glutamate (R13097, EC 5.1.1.25). Catalysed by L-Ala-D/L-Glu epimerase / N-acetyl-D-glutamate racemase: ycjG (BB050_00478).
  L-Glutamate <=> D-Glutamate (R00260, EC 5.1.1.3). Catalysed by glutamate racemase: murI (BB050_00920).
  D-Phenylalanine => Phenylpyruvate. D-Phenylalanine + H2O + Quinone <=> Phenylpyruvate + Ammonia + Hydroquinone (R01374, EC 1.4.5.1). Catalysed by D-amino-acid dehydrogenase: dadA (BB050_03534).
  L-Proline <=> D-Proline (R01255, EC 5.1.1.4). Catalysed by proline racemase: BB050_03131.
  LL-2,6-Diaminoheptanedioate <=> meso-2,6-Diaminoheptanedioate (R02735, EC 5.1.1.7). Catalysed by diaminopimelate epimerase: dapF (BB050_02496).
  meso-2,6-Diaminoheptanedioate => L-Lysine. meso-2,6-Diaminoheptanedioate <=> L-Lysine + CO2 (R00451, EC 4.1.1.20). Catalysed by diaminopimelate decarboxylase: lysA (BB050_00488).

The pathway described above: D-Amino acid metabolism - Flavobacterium anhuiense
KEGG pathway fjg00470
Class: Metabolism > Metabolism of other amino acids
